L-threonine biosynthesis in Mesonia phycicola

Class: Amino-acid biosynthesis. Proteins placed by automatic annotation (unreviewed entries).

Sub-pathway: L-threonine from L-aspartate
Step 1 of 5: aspartate kinase (EC 2.7.2.4). Genes: SAMN04488096_103123 (A0A1M6CRE3), SAMN04488096_105192 (A0A1M6EPK4)
  L-aspartate + ATP = 4-phospho-L-aspartate + ADP [RHEA:23776]
Step 1 of 5: aspartate kinase (EC 2.7.2.4); homoserine dehydrogenase (EC 1.1.1.3). Genes: SAMN04488096_102193 (A0A1M6BRX7)
  L-aspartate + ATP = 4-phospho-L-aspartate + ADP [RHEA:23776]
  L-homoserine + NAD(+) = L-aspartate 4-semialdehyde + NADH + H(+) [RHEA:15757]
  L-homoserine + NADP(+) = L-aspartate 4-semialdehyde + NADPH + H(+) [RHEA:15761]
Step 2 of 5: aspartate-semialdehyde dehydrogenase (EC 1.2.1.11). Genes: asd (SAMN04488096_103339, A0A1M6D7D8)
  L-aspartate 4-semialdehyde + phosphate + NADP(+) = 4-phospho-L-aspartate + NADPH + H(+) [RHEA:24284]
Step 3 of 5: homoserine dehydrogenase (EC 1.1.1.3). Genes: SAMN04488096_108198 (A0A1M6GSA1)
  L-homoserine + NAD(+) = L-aspartate 4-semialdehyde + NADH + H(+) [RHEA:15757]
  L-homoserine + NADP(+) = L-aspartate 4-semialdehyde + NADPH + H(+) [RHEA:15761]
Step 4 of 5: homoserine kinase (EC 2.7.1.39). Genes: thrB (SAMN04488096_102194, A0A1M6BS77)
  L-homoserine + ATP = O-phospho-L-homoserine + ADP + H(+) [RHEA:13985]
Step 5 of 5: threonine synthase (EC 4.2.3.1). Genes: SAMN04488096_102195 (A0A1M6BS95)
  O-phospho-L-homoserine + H2O = L-threonine + phosphate [RHEA:10840]
